Organism: Lachnellula occidentalis. Proteins placed by automatic annotation (unreviewed entries).

Other members. Genes: SLD (LOCC1_G000657, A0A8H8S8X8), LOCC1_G007855 (A0A8H8U7T3)

Pathway: sphingolipid metabolism (lipid metabolism) in Lachnellula occidentalis.
